L-methionine biosynthesis via de novo pathway in Paenibacillus dendrobii

Class: Amino-acid biosynthesis. Proteins placed by automatic annotation (unreviewed entries).

Sub-pathway: L-homoserine from L-aspartate
Step 1 of 3: aspartate kinase (EC 2.7.2.4). Genes: dapG (GRF59_07580, A0A7X3LFW7), GRF59_15610 (A0A7X3LIA1)
  L-aspartate + ATP = 4-phospho-L-aspartate + ADP [RHEA:23776]
Step 2 of 3: aspartate-semialdehyde dehydrogenase (EC 1.2.1.11). Genes: asd (GRF59_07585, A0A7X3LHF3)
  L-aspartate 4-semialdehyde + phosphate + NADP(+) = 4-phospho-L-aspartate + NADPH + H(+) [RHEA:24284]
Step 3 of 3: homoserine dehydrogenase (EC 1.1.1.3). Genes: GRF59_24155 (A0A7X3INH8)
  L-homoserine + NADP(+) = L-aspartate 4-semialdehyde + NADPH + H(+) [RHEA:15761]

Sub-pathway: L-methionine from L-homocysteine (MetE route)
Step 1 of 1: 5-methyltetrahydropteroyltriglutamate--homocysteine S-methyltransferase (EC 2.1.1.14). Genes: metE (GRF59_04275, A0A7X3IG58)
  5-methyltetrahydropteroyltri-L-glutamate + L-homocysteine = tetrahydropteroyltri-L-glutamate + L-methionine [RHEA:21196]

Sub-pathway: L-methionine from L-homocysteine (MetH route)
Step 1 of 1: methionine synthase (EC 2.1.1.13). Genes: metH (GRF59_01350, A0A7X3LG92)
  (6S)-5-methyl-5,6,7,8-tetrahydrofolate + L-homocysteine = (6S)-5,6,7,8-tetrahydrofolate + L-methionine [RHEA:11172]

Sub-pathway: O-acetyl-L-homoserine from L-homoserine
Step 1 of 1: homoserine O-acetyltransferase (EC 2.3.1.31). Genes: metA (GRF59_10960, A0A7X3LGI9)
  L-homoserine + acetyl-CoA = O-acetyl-L-homoserine + CoA [RHEA:13701]
